Valine, leucine and isoleucine biosynthesis - Desulfocapsa sulfexigens
KEGG pathway dsf00290
Organism: Desulfocapsa sulfexigens (Prokaryotes > Bacteria > Thermodesulfobacteriota > Desulfocapsa)
Genes are placed on KEGG's reference pathway by orthology. The organism may not use every step.
Class: Metabolism > Amino acid metabolism

[Valine/isoleucine biosynthesis, pyruvate => valine / 2-oxobutanoate => isoleucine (module M00019, complete in this genome)]
(1) Pyruvate => (S)-2-Acetolactate. (S)-2-Acetolactate + CO2 <=> 2 Pyruvate (R00226, EC 2.2.1.6). Catalysed by acetolactate synthase I/II/III large subunit: UWK_02594, UWK_02430, UWK_01920; acetolactate synthase I/III small subunit: UWK_02593.
(2) (S)-2-Acetolactate <=> 3-Hydroxy-3-methyl-2-oxobutanoic acid (R05071, EC 1.1.1.86). Catalysed by ketol-acid reductoisomerase: UWK_00199.
(3) 3-Hydroxy-3-methyl-2-oxobutanoic acid <=> (R)-2,3-Dihydroxy-3-methylbutanoate. (R)-2,3-Dihydroxy-3-methylbutanoate + NADP+ <=> 3-Hydroxy-3-methyl-2-oxobutanoic acid + NADPH + H+ (R04440, EC 1.1.1.86). Catalysed by ketol-acid reductoisomerase: UWK_00199.
Alternative to steps 2-3: (S)-2-Acetolactate => (R)-2,3-Dihydroxy-3-methylbutanoate. (R)-2,3-Dihydroxy-3-methylbutanoate + NADP+ <=> (S)-2-Acetolactate + NADPH + H+ (R04439, EC 1.1.1.86). Catalysed by ketol-acid reductoisomerase: UWK_00199.
(4) (R)-2,3-Dihydroxy-3-methylbutanoate => 3-Methyl-2-oxobutanoic acid. (R)-2,3-Dihydroxy-3-methylbutanoate <=> 3-Methyl-2-oxobutanoic acid + H2O (R04441, EC 4.2.1.9). Catalysed by dihydroxy-acid dehydratase: UWK_00502.
(5) 3-Methyl-2-oxobutanoic acid => L-Valine. L-Valine + 2-Oxoglutarate <=> 3-Methyl-2-oxobutanoic acid + L-Glutamate (R01214, EC 2.6.1.42). Catalysed by branched-chain amino acid aminotransferase: UWK_01376.
(6) New starting compound: 2-Oxobutanoate => (S)-2-Aceto-2-hydroxybutanoate. Pyruvate + 2-Oxobutanoate <=> (S)-2-Aceto-2-hydroxybutanoate + CO2 (R08648, EC 2.2.1.6). Catalysed by acetolactate synthase I/II/III large subunit: UWK_02594, UWK_02430, UWK_01920; acetolactate synthase I/III small subunit: UWK_02593.
(7) (S)-2-Aceto-2-hydroxybutanoate <=> (R)-3-Hydroxy-3-methyl-2-oxopentanoate (R05069, EC 1.1.1.86). Catalysed by ketol-acid reductoisomerase: UWK_00199.
(8) (R)-3-Hydroxy-3-methyl-2-oxopentanoate <=> (R)-2,3-Dihydroxy-3-methylpentanoate. (R)-2,3-Dihydroxy-3-methylpentanoate + NADP+ <=> (R)-3-Hydroxy-3-methyl-2-oxopentanoate + NADPH + H+ (R05068, EC 1.1.1.86). Catalysed by ketol-acid reductoisomerase: UWK_00199.
(9) (R)-2,3-Dihydroxy-3-methylpentanoate => (S)-3-Methyl-2-oxopentanoic acid. (R)-2,3-Dihydroxy-3-methylpentanoate <=> (S)-3-Methyl-2-oxopentanoic acid + H2O (R05070, EC 4.2.1.9). Catalysed by dihydroxy-acid dehydratase: UWK_00502.
(10) (S)-3-Methyl-2-oxopentanoic acid => L-Isoleucine. L-Isoleucine + 2-Oxoglutarate <=> (S)-3-Methyl-2-oxopentanoic acid + L-Glutamate (R02199, EC 2.6.1.42). Catalysed by branched-chain amino acid aminotransferase: UWK_01376.

[Leucine biosynthesis, 2-oxoisovalerate => 2-oxoisocaproate (module M00432, complete in this genome)]
(1) 3-Methyl-2-oxobutanoic acid + Acetyl-CoA => alpha-Isopropylmalate. alpha-Isopropylmalate + CoA <=> Acetyl-CoA + 3-Methyl-2-oxobutanoic acid + H2O (R01213, EC 2.3.3.13). Catalysed by 2-isopropylmalate synthase: UWK_02595, UWK_02885.
(2) alpha-Isopropylmalate <=> (2R,3S)-3-Isopropylmalate. alpha-Isopropylmalate <=> 2-Isopropylmaleate + H2O (R03968, EC 4.2.1.33). Catalysed by 3-isopropylmalate/(R)-2-methylmalate dehydratase large subunit: UWK_02828; 3-isopropylmalate/(R)-2-methylmalate dehydratase small subunit: UWK_02827. Then: (2R,3S)-3-Isopropylmalate <=> 2-Isopropylmaleate + H2O (R04001, EC 4.2.1.33). Catalysed by 3-isopropylmalate/(R)-2-methylmalate dehydratase large subunit: UWK_02828; 3-isopropylmalate/(R)-2-methylmalate dehydratase small subunit: UWK_02827.
(3) (2R,3S)-3-Isopropylmalate => 4-Methyl-2-oxopentanoate. (2R,3S)-3-Isopropylmalate + NAD+ <=> (2S)-2-Isopropyl-3-oxosuccinate + NADH + H+ (R04426, EC 1.1.1.85). Catalysed by 3-isopropylmalate dehydrogenase: UWK_03540. Then: 4-Methyl-2-oxopentanoate + CO2 <=> (2S)-2-Isopropyl-3-oxosuccinate (R01652). Non-enzymatic.

[Isoleucine biosynthesis, pyruvate => 2-oxobutanoate (module M00535, partly present)]
(1) Pyruvate => (R)-2-Methylmalate. Reaction R07399. No gene is listed for this step.
(2) (R)-2-Methylmalate => 2-Methylmaleate. (R)-2-Methylmalate <=> 2-Methylmaleate + H2O (R03896, EC 4.2.1.35). Catalysed by 3-isopropylmalate/(R)-2-methylmalate dehydratase large subunit: UWK_02828; 3-isopropylmalate/(R)-2-methylmalate dehydratase small subunit: UWK_02827.
(3) 2-Methylmaleate => D-erythro-3-Methylmalate. 2-Methylmaleate + H2O <=> D-erythro-3-Methylmalate (R03898, EC 4.2.1.35). Catalysed by 3-isopropylmalate/(R)-2-methylmalate dehydratase large subunit: UWK_02828; 3-isopropylmalate/(R)-2-methylmalate dehydratase small subunit: UWK_02827.
(4) D-erythro-3-Methylmalate => 2-Oxobutanoate. 2-Oxobutanoate + CO2 + NADH + H+ <=> D-erythro-3-Methylmalate + NAD+ (R00994, EC 1.1.1.85). Catalysed by 3-isopropylmalate dehydrogenase: UWK_03540.

[Further reactions]
L-Threonine => 2-Oxobutanoate. L-Threonine <=> 2-Oxobutanoate + Ammonia (R00996, EC 4.3.1.19). Catalysed by threonine dehydratase: UWK_00869.
3-Methyl-2-oxobutanoic acid <=> L-Valine. L-Valine + Pyruvate <=> 3-Methyl-2-oxobutanoic acid + L-Alanine (R01215, EC 2.6.1.66). Catalysed by valine--pyruvate aminotransferase: UWK_02671; alanine-synthesizing transaminase: UWK_03515.
L-Leucine <=> 4-Methyl-2-oxopentanoate. L-Leucine + 2-Oxoglutarate <=> 4-Methyl-2-oxopentanoate + L-Glutamate (R01090, EC 2.6.1.42). Catalysed by branched-chain amino acid aminotransferase: UWK_01376.

[Modules complete in this genome]
Valine/isoleucine biosynthesis, pyruvate => valine / 2-oxobutanoate => isoleucine (M00019)
Isoleucine biosynthesis, threonine => 2-oxobutanoate => isoleucine (M00570)
Leucine biosynthesis, 2-oxoisovalerate => 2-oxoisocaproate (M00432)
